One subsystem of EMBL GEMs Lysobacter arseniciresistens ZS79, a genome-scale metabolic model of Lysobacter arseniciresistens ZS79: 32 reactions and 24 genes.
The model file names no subsystems; reactions are grouped by the subsystem or pathway that their identifiers have in BiGG, VMH, KEGG or MetaCyc, so a group may be only a fragment of its pathway.

reaction | equation | compartment | EC | gene rule | PMID
Acetylornithine transaminase | N2-Acetyl-L-ornithine + 2-Oxoglutarate <-> N-Acetyl-L-glutamate 5-semialdehyde + L-Glutamate | cytosol | 2.6.1.11 | WP_036212454.1 | -
Glutamate 5-kinase | ATP + L-Glutamate -> ADP + L-Glutamate 5-phosphate | cytosol | 2.7.2.11 | WP_036211738.1 | -
Glutamate-5-semialdehyde dehydrogenase | L-Glutamate 5-phosphate + H+ + NADPH -> L-Glutamate 5-semialdehyde + NADP+ + Phosphate | cytosol | 1.2.1.41 | WP_036211741.1 | -
L-glutamate 5-semialdehyde dehydratase (spontaneous) | L-Glutamate 5-semialdehyde -> 1-Pyrroline-5-carboxylate + H+ + H2O | cytosol | - | none (spontaneous) | -
1-pyrroline-5-carboxylate dehydrogenase | 1-Pyrroline-5-carboxylate + 2 H2O + NAD+ -> L-Glutamate + H+ + NADH | cytosol | 1.5.1.12 | WP_052101504.1 | -
Pyrroline-5-carboxylate reductase | 1-Pyrroline-5-carboxylate + 2 H+ + NADPH -> NADP+ + L-Proline | cytosol | 1.5.1.2 | WP_036207676.1 | -
Proline dehydrogenase | FAD + L-Proline -> 1-Pyrroline-5-carboxylate + FADH2 + H+ | cytosol | 1.5.99.8 | WP_052101504.1 | -
Adenosylmethionine decarboxylase | S-Adenosyl-L-methionine + H+ -> S-Adenosylmethioninamine + CO2 | cytosol | 4.1.1.50 | WP_036211633.1 | -
Spermidine synthase | S-Adenosylmethioninamine + Putrescine -> 5-Methylthioadenosine + H+ + Spermidine | cytosol | 2.5.1.16 | WP_036211105.1 | -
5  methylthioadenosine phosphorylase | 5-Methylthioadenosine + Phosphate -> Adenine + 5-Methylthio-5-deoxy-D-ribose 1-phosphate | cytosol | 2.4.2.28 | WP_036206963.1 | -
5-methylthioribose-1-phosphate isomerase | 5-Methylthio-5-deoxy-D-ribose 1-phosphate <-> 5-Methylthio-5-deoxy-D-ribulose 1-phosphate | cytosol | 5.3.1.23 | WP_036208089.1 | -
5-Methylthio-5-deoxy-D-ribulose 1-phosphate dehydratase | 5-Methylthio-5-deoxy-D-ribulose 1-phosphate -> H2O + 2,3-diketo-5-methylthio-1-phosphopentane | cytosol | 4.2.1.109 | WP_036206606.1 | -
2,3-diketo-5-methylthio-1-phosphopentane degradation reaction | 3 H2O + 2 NAD+ + 2,3-diketo-5-methylthio-1-phosphopentane -> Formate + 4 H+ + 2 NADH + Phosphate + 2-keto-4-methylthiobutyrate | cytosol | - | - | -
Arginine decarboxylase | L-Arginine + H+ -> Agmatine + CO2 | periplasm | 4.1.1.19 | WP_036211106.1 | -
Carbamoyl-phosphate synthase (glutamine-hydrolysing) | 2 ATP + L-Glutamine + H2O + Bicarbonate -> 2 ADP + Carbamoyl phosphate + L-Glutamate + 2 H+ + Phosphate | cytosol | 6.3.5.5 | WP_036213316.1 or WP_036213318.1 or (WP_036213316.1 and WP_036213318.1) | -
Ornithine carbamoyltransferase | Carbamoyl phosphate + Ornithine <-> L-Citrulline + H+ + Phosphate | cytosol | 2.1.3.3 | WP_036211719.1 | -
Argininosuccinate synthase | L-Aspartate + ATP + L-Citrulline -> AMP + N(omega)-(L-Arginino)succinate + H+ + Diphosphate | cytosol | 6.3.4.5 | WP_036211721.1 or WP_036211735.1 | -
Argininosuccinate lyase | N(omega)-(L-Arginino)succinate <-> L-Arginine + Fumarate | cytosol | 4.3.2.1 | WP_036211735.1 | -
Arginine decarboxylase | L-Arginine + H+ -> Agmatine + CO2 | cytosol | 4.1.1.19 | WP_036211106.1 | -
Agmatinase | Agmatine + H2O -> Putrescine + Urea | cytosol | 3.5.3.11 | WP_036210858.1 | -
Putrescine Transaminase | 2-Oxoglutarate + Putrescine -> 4-Aminobutanal + L-Glutamate | cytosol | 2.6.1.82 | - | -
Aminobutyraldehyde dehydrogenase | 4-Aminobutanal + H2O + NAD+ -> 4-Aminobutanoate + 2 H+ + NADH | cytosol | 1.2.1.3 | WP_036207960.1 or WP_036208185.1 | -
4-aminobutyrate transaminase | 4-Aminobutanoate + 2-Oxoglutarate -> L-Glutamate + Succinic semialdehyde | cytosol | 2.6.1.19 | WP_036212456.1 | -
Succinate-semialdehyde dehydrogenase (NAD) | H2O + NAD+ + Succinic semialdehyde -> 2 H+ + NADH + Succinate | cytosol | 1.2.1.24 | WP_036206947.1 or WP_036211197.1 | -
Succinate-semialdehyde dehydrogenase (NADP) | H2O + NADP+ + Succinic semialdehyde -> 2 H+ + NADPH + Succinate | cytosol | 1.2.1.79 | WP_036206947.1 | -
Arginine succinyltransferase | L-Arginine + Succinyl-CoA -> CoA + H+ + N2-Succinyl-L-arginine | cytosol | 2.3.1.109 | - | -
Succinylarginine dihydrolase | 2 H+ + 2 H2O + N2-Succinyl-L-arginine -> CO2 + 2 Ammonium + N2-Succinyl-L-ornithine | cytosol | 3.5.3.23 | WP_036212454.1 | -
Succinylornithine transaminase | 2-Oxoglutarate + N2-Succinyl-L-ornithine -> L-Glutamate + N2-Succinyl-L-glutamate 5-semialdehyde | cytosol | 2.6.1.81 | WP_036212454.1 | -
Succinylglutamic semialdehyde dehydrogenase | H2O + NAD+ + N2-Succinyl-L-glutamate 5-semialdehyde -> 2 H+ + NADH + N2-Succinyl-L-glutamate | cytosol | 1.2.1.71 | - | -
Succinylglutamate desuccinylase | H2O + N2-Succinyl-L-glutamate -> L-Glutamate + Succinate | cytosol | 3.5.1.96 | - | -
Ornithine cyclodeaminase | Ornithine -> Ammonium + L-Proline | cytosol | 4.3.1.12 | WP_036206506.1 | -
Ornithine transaminase | 2-Oxoglutarate + Ornithine -> L-Glutamate + L-Glutamate 5-semialdehyde | cytosol | 2.6.1.13 | WP_036207108.1 | -

Genes: WP_036212456.1, WP_036207960.1, WP_036208185.1, WP_036212454.1, WP_036211633.1, WP_036210858.1, WP_036211106.1, WP_036211735.1, WP_036211721.1, WP_036213316.1, WP_036213318.1, WP_036211741.1, WP_036211738.1, WP_036206606.1, WP_036206963.1, WP_036208089.1, WP_036211719.1, WP_036206506.1, WP_036207108.1, WP_052101504.1, WP_036207676.1, WP_036211105.1, WP_036206947.1, WP_036211197.1

Subsystem: Arginine and proline metabolism